Enzyme: Ppp2ca
Organism: Mus musculus (translated from human by orthology)
Modification: dephosphorylation
Protein name: Serine/threonine-protein phosphatase 2A catalytic subunit alpha isoform

Substrates and sites (the sources may list a subunit or partner of the modifying enzyme):
1. Akt1: Thr308 [HPRD, SIGNOR; PMID 12637511, 15367694, 18042541, 18160256]; Thr450 [SIGNOR; PMID 11839802]; Ser473 [HPRD, SIGNOR; PMID 12637511, 15367694, 18160256]
2. Akt2: Thr309 [SIGNOR; PMID 15367694, 18160256]; Ser474 [SIGNOR; PMID 15367694, 18160256]
3. Akt3: Thr305 [DEPOD, SIGNOR; PMID 18160256, 15367694]; Ser472 [DEPOD, SIGNOR; PMID 18160256, 15367694]
4. Atm: Ser1987 [SIGNOR; PMID 15510216]
5. Bcl2: Ser84 [SIGNOR; PMID 15225643]
6. Card11: Ser644 [DEPOD, SIGNOR; PMID 21157432]; Ser649 [SIGNOR; PMID 21157432]
7. Casp3: Ser150 [DEPOD; PMID 15569672]
8. Cdk2: Thr160 [DEPOD; PMID 7569954]
9. Chek1: Ser317 [DEPOD, SIGNOR; PMID 17015476]; Ser345 [DEPOD, SIGNOR; PMID 17015476]
10. Chek2: Thr68 [DEPOD, SIGNOR; PMID 15380617, 16596250]; Thr77 [SIGNOR; PMID 16596250]
11. Cilk1: Thr157 [SIGNOR; PMID 15988018]; Tyr159 [SIGNOR; PMID 15988018]
12. Dck: Ser74 [SIGNOR; PMID 24462681]
13. Eef2: Thr57 [SIGNOR; PMID 8386634]; Thr59 [SIGNOR; PMID 8386634]
14. Eif4e: Ser209 [SIGNOR; PMID 20927323]
15. Elf1: Thr231 [DEPOD, SIGNOR; PMID 18714041]
16. Foxo3: Thr32 [SIGNOR; PMID 20110348]; Ser252 [SIGNOR; PMID 20110348]
17. Gad1: Thr92 [DEPOD; PMID 15147202]
18. Gsk3b: Ser9 [SIGNOR; PMID 20080667]
19. H2ax: Ser140 [DEPOD; PMID 16310392]
20. H3c1; H3c8; H3c10; H3c11: Ser11 [DEPOD; PMID 15880462]
21. H3c2; H3c3; H3c4; H3c6; H3c7; H3c13; H3c14; H3c15: Ser11 [DEPOD; PMID 15880462]
22. Hdac2: Ser394 [SIGNOR; PMID 30050113]
23. Hdac4: Ser297 [SIGNOR; PMID 18045992]; Ser300 [SIGNOR; PMID 18045992]
24. Hdac7: Ser155 [DEPOD, SIGNOR; PMID 18339811]; Ser178 [SIGNOR; PMID 18339811]; Ser182 [DEPOD, SIGNOR; PMID 18339811]; Ser204 [SIGNOR; PMID 18339811]; Ser322 [DEPOD; PMID 18339811]; Ser344 [SIGNOR; PMID 18339811]; Ser359 [SIGNOR; PMID 18339811]; Ser449 [DEPOD; PMID 18339811]; Ser479 [SIGNOR; PMID 18339811]; Ser486 [SIGNOR; PMID 18339811]
25. Itgb1: Thr788 [DEPOD; PMID 10896784, 14660602]; Thr789 [DEPOD; PMID 10896784, 14660602]
26. Krt8: Ser432 [DEPOD, SIGNOR; PMID 16554440]; Ser438 [SIGNOR; PMID 16554440]
27. Map3k3: Thr516 [SIGNOR; PMID 20448038]; Ser520 [SIGNOR; PMID 20448038]; Ser526 [SIGNOR; PMID 20448038]
28. Map3k7: Thr187 [DEPOD, SIGNOR; PMID 17079228]
29. Mapk1: Thr183 [SIGNOR; PMID 12840032, 16456541, 7780739]
30. Mapk14: Thr180 [DEPOD; PMID 12297294, 12548554]
31. Mapk15: Thr176 [SIGNOR; PMID 16336213]
32. Mapk3: Thr203 [SIGNOR; PMID 16456541]
33. Mdm2: Thr214 [SIGNOR; PMID 11983168]; Thr216 [SIGNOR; PMID 11983168]
34. Pak1: Ser57 [SIGNOR; PMID 18586681]; Ser199 [SIGNOR; PMID 18586681]; Thr423 [SIGNOR; PMID 18586681]
35. Ppme1: Ser15 [SIGNOR; PMID 24841198]
36. Ppp1r1a: Ser67 [SIGNOR; PMID 11278334]
37. Prex2: Ser1109 [SIGNOR; PMID 26438819]
38. Prkcb: Thr500 [SIGNOR; PMID 8749392]; Thr641 [SIGNOR; PMID 8749392]; Ser660 [SIGNOR; PMID 15880462]
39. Prkcd: Thr505 [SIGNOR; PMID 11959144]; Thr509 [DEPOD, HPRD, SIGNOR; PMID 11959144]; Ser643 [SIGNOR; PMID 11959144]; Ser645 [DEPOD, HPRD, SIGNOR; PMID 11959144]; Ser662 [SIGNOR; PMID 11959144]
40. Racgap1: Ser388 [DEPOD, SIGNOR; PMID 18201571]; Thr585 [SIGNOR; PMID 18201571]
41. Raf1: Ser259 [SIGNOR; PMID 16239230]
42. Rela: Ser538 [DEPOD; PMID 17188031]
43. Snca: Ser129 [DEPOD, SIGNOR; PMID 21562258]
44. Sp1: Ser61 [SIGNOR; PMID 24382322]
45. Sphk1: Ser225 [DEPOD; PMID 18852266]
46. Src: Ser12 [SIGNOR; PMID 18069897]
47. Stk3: Thr180 [DEPOD, SIGNOR; PMID 21199877, 23431053]
48. Stk4: Thr183 [DEPOD, SIGNOR; PMID 21199877, 23431053]
49. Tfcp2: Ser291 [SIGNOR; PMID 20682773]; Ser309 [SIGNOR; PMID 20682773]
50. Tfeb: Ser210 [SIGNOR; PMID 29945972]
51. Tnni3: Ser24 [SIGNOR; PMID 15769444]
52. Tp53: Ser37 [DEPOD, SIGNOR; PMID 14712210, 17245430, 1848668]
53. Traf2: Thr117 [SIGNOR; PMID 17188031]
54. Trpm8: Ser9 [SIGNOR; PMID 20110357]; Thr17 [SIGNOR; PMID 20110357]